Organism: Bos taurus

Inferred computationally, by protein orthology, from the curated human pathway; names of forms and residue numbers follow that pathway's proteins.

Steps (the source gives no order; links and order are inferred where one step's product is used by another):

Step 1. CDK4:CCND1 phosphorylates SPOP
Inputs: ATP + SPOP
Outputs: ADP + SPOP
Location: cytosol
Catalysed by: CDK4:CCND1, cyclin-dependent protein serine/threonine kinase activity (active unit: CDK4) (EC 2.7.11.22)
Where:
  CDK4:CCND1 = complex of CDK4, CCND1
Evidence (PubMed): 29160310
Next: step 2

Step 2. p-S6-SPOP binds YWHAG
Inputs: SPOP + YWHAG
Outputs: p-S6-SPOP:YWHAG
Location: cytosol
Where:
  p-S6-SPOP:YWHAG = complex of SPOP, YWHAG
Evidence (PubMed): 29160310
Next: step 4

Step 3. CK2 phosphorylates CD274
Inputs: CD274 [endoplasmic reticulum membrane] + ATP [cytosol]
Outputs: ADP [cytosol] + phospho-CD274 {O-phospho-L-threonine at 285, O-phospho-L-threonine at 290} [endoplasmic reticulum membrane]
Catalysed by: CK2 [cytosol], protein serine/threonine kinase activity (EC 2.7.11.-)
Where:
  CK2 = complex of CSNK2A2, CSNK2A1, 2 CSNK2B
Evidence (PubMed): 35385574
Next: step 4

Step 4. SPOP:CUL3:RBX1 binds to CD274
Inputs: CD274 [endoplasmic reticulum membrane] + SPOP:CUL3:RBX1 [cytosol]
Outputs: SPOP:CUL3:RBX1:CD274 [cytosol]
Inhibitors (-): p-S6-SPOP:YWHAG [cytosol] | phospho-CD274 {O-phospho-L-threonine at 285, O-phospho-L-threonine at 290} [endoplasmic reticulum membrane]
Where:
  SPOP:CUL3:RBX1 = complex of 2 CUL3, SPOP dimer, 2 A0A3Q1LNF8
  SPOP dimer = complex of 2 SPOP
  SPOP:CUL3:RBX1:CD274 = complex of CD274, SPOP:CUL3:RBX1
Evidence (PubMed): 36198437, 29160310, 35385574
Next: step 5

Step 5. CD274 ubiquitination by SPOP:CUL3:RBX1 complex
Inputs: 3 ubiquitin + SPOP:CUL3:RBX1:CD274
Outputs: polyUb-PDL1:SPOP:CUL3:RBX1
Location: cytosol
Catalysed by: SPOP:CUL3:RBX1:CD274, ubiquitin protein ligase activity (active unit: SPOP:CUL3:RBX1) (EC 2.3.2.-)
Where:
  ubiquitin = any of UBB(1-76), UBA52(1-76), RPS27A(1-76), UBC(1-76)
  polyUb-PDL1:SPOP:CUL3:RBX1 = complex of ubiquitin, SPOP:CUL3:RBX1:CD274
Evidence (PubMed): 36198437, 29160310
Next: step 6

Step 6. SPOP-mediated degradation of CD274 by 26S Proteosome
Inputs: polyUb-PDL1:SPOP:CUL3:RBX1
Outputs: 3 ubiquitin + SPOP:CUL3:RBX1
Location: cytosol
Catalysed by: 26S proteasome, endopeptidase activity
Where:
  26S proteasome = complex of 20S core particle, 19S regulatory particle
  20S core particle = complex of 2 b20S CP outer ring, 2 20S CP inner ring
  b20S CP outer ring = complex of bPSMA3, bPSMA6, bPSMA1, bPSMA4, bPSMA7, bPSMA2, bPSMA5
  20S CP inner ring = complex of PSMB7(44-277), bPSMB6, bPSMB5, bPSMB2, bPSMB3, bPSMB4, PSMB1(29-241)
  19S regulatory particle = complex of 19S RP base, 19S RP lid
  19S RP base = complex of PSMD1, bADRM1, PSMC3:PSMC6, PSMC2:PSMC1:PSMD2, bPSMC4:bPSMC5
  PSMC3:PSMC6 = complex of PSMC3, PSMC6
  PSMC2:PSMC1:PSMD2 = complex of PSMC2:PSMC1, bPSMD2
  PSMC2:PSMC1 = complex of PSMC2, PSMC1
  bPSMC4:bPSMC5 = complex of bPSMC4, bPSMC5
  19S RP lid = complex of PSMD8, 19S RP lid particle 2
  19S RP lid particle 2 = complex of 19S RP Lid Module 1, 19S RP lid particle 3
  19S RP Lid Module 1 = complex of bPSMD11, PSMD7:PSMD12:PSMD13:PSMD14
  PSMD7:PSMD12:PSMD13:PSMD14 = complex of bPSMD14, PSMD7, bPSMD13, bPSMD12
  19S RP lid particle 3 = complex of PSMD6, Ghost homologue of SEM1, bPSMD3
Evidence (PubMed): 36198437, 29160310
Next: step 4

Genes (45): A0A3Q1LNF8, ADRM1, CCND1, CD274, CDK4, CSNK2A1, CSNK2A2, CSNK2B, CUL3, PSMA1, PSMA2, PSMA3, PSMA4, PSMA5, PSMA6, PSMA7, PSMB1, PSMB2, PSMB3, PSMB4, PSMB5, PSMB6, PSMB7, PSMC1, PSMC2, PSMC3, PSMC4, PSMC5, PSMC6, PSMD1, PSMD11, PSMD12, PSMD13, PSMD14, PSMD2, PSMD3, PSMD6, PSMD7, PSMD8, RPS27A, SPOP, UBA52, UBB, UBC, YWHAG

Pathway: SPOP-mediated proteasomal degradation of PD-L1(CD274)
Reactome R-BTA-9929491

Parent pathway: Regulation of PD-L1(CD274) Post-translational modification

Evidence (PubMed): 29160310